Organism: Kribbella steppae. Proteins placed by automatic annotation (unreviewed entries).

Sub-pathway: CoA from (R)-pantothenate
Step 1 of 5: pantothenate kinase (EC 2.7.1.33). Genes: coaA (EV652_12751, A0A4R2GSI5), coaX (EV652_105304, A0A4R2HJW5)
  (R)-pantothenate + ATP = (R)-4'-phosphopantothenate + ADP + H(+) [RHEA:16373]
Step 3 of 5: phosphopantothenoylcysteine decarboxylase (EC 4.1.1.36); phosphopantothenate--cysteine ligase (CTP) (EC 6.3.2.5). Genes: coaBC (EV652_104198, A0A4R2HN73)
  N-[(R)-4-phosphopantothenoyl]-L-cysteine + H(+) = (R)-4'-phosphopantetheine + CO2 [RHEA:16793]
  (R)-4'-phosphopantothenate + L-cysteine + CTP = N-[(R)-4-phosphopantothenoyl]-L-cysteine + CMP + diphosphate + H(+) [RHEA:19397]
Step 4 of 5: pantetheine-phosphate adenylyltransferase (EC 2.7.7.3). Genes: coaD (EV652_111137, A0A4R2H5F7)
  (R)-4'-phosphopantetheine + ATP + H(+) = 3'-dephospho-CoA + diphosphate [RHEA:19801]
Step 5 of 5: dephospho-CoA kinase (EC 2.7.1.24). Genes: coaE (EV652_109130, A0A4R2H951)
  3'-dephospho-CoA + ATP = ADP + CoA + H(+) [RHEA:18245]

Pathway: coenzyme A biosynthesis (cofactor biosynthesis) in Kribbella steppae.
